MapMan bin: Photosynthesis > photorespiration > glycine decarboxylase complex
Species: Micromonas commoda
Database: MapMan bin assignment (PLAZA 5.0)
Identifier: 1.3.4
Parent bin: Photosynthesis > photorespiration
Child terms with annotated genes: Photosynthesis > photorespiration > glycine decarboxylase complex > glycine dehydrogenase component P-protein (1); Photosynthesis > photorespiration > glycine decarboxylase complex > aminomethyltransferase component T-protein (1); Photosynthesis > photorespiration > glycine decarboxylase complex > dihydrolipoyl dehydrogenase component L-protein (1); Photosynthesis > photorespiration > glycine decarboxylase complex > lipoamide-containing component H-protein (1)

Photosynthesis > photorespiration > glycine decarboxylase complex > glycine dehydrogenase component P-protein (1):
- MCO15G616

Photosynthesis > photorespiration > glycine decarboxylase complex > aminomethyltransferase component T-protein (1):
- MCO15G045

Photosynthesis > photorespiration > glycine decarboxylase complex > dihydrolipoyl dehydrogenase component L-protein (1):
- MCO02G475

Photosynthesis > photorespiration > glycine decarboxylase complex > lipoamide-containing component H-protein (1):
- MCO09G391
